# RNA processing > RNA modification > mRNA methylation > N6-methyladenosine methylation reading > methylation reader (ECT)

Organism: Coffea canephora
Source: MapMan bin assignment (PLAZA 5.0)

Genes assigned to this bin (4):
- Cc02_g23190
- Cc03_g00370
- Cc06_g22920
- Cc06_g23730

Identifier: 16.5.8.2.1
Parent bin: RNA processing > RNA modification > mRNA methylation > N6-methyladenosine methylation reading
